MapMan bin: Protein biosynthesis > ribosome biogenesis > large ribosomal subunit (LSU) > LSU proteome > component RPL5
Species: Acer truncatum
Database: MapMan bin assignment (PLAZA 5.0)
Identifier: 17.1.2.1.3
Parent bin: Protein biosynthesis > ribosome biogenesis > large ribosomal subunit (LSU) > LSU proteome

Genes assigned to this bin (3):
- Atru.chr4.1479
- Atru.chr4.1509
- Atru.chr6.3494
